AGORA2 Atopobium parvulum DSM 20469: Glycine, serine, alanine, and threonine metabolism
Organism: Atopobium parvulum DSM 20469
9 reactions and 8 genes.

reaction | equation | compartment | EC | gene rule | PMID
aspartate kinase, irreversible | L-aspartate + ATP -> 4-Phospho-L-aspartate + ADP | cytosol | - | 521095.6.534.peg | -
aspartate-semialdehyde dehydrogenase | L-Aspartate 4-semialdehyde + NADP+ + phosphate <-> 4-Phospho-L-aspartate + H+ + NADPH | cytosol | 1.2.1.11 | 521095.6.535_2.peg | -
choline dehydrogenase | Choline + NAD+ -> betaine aldehyde + H+ + NADH | cytosol | 1.1.1.-, 1.1.1.1 | g.1956.peg.898 | -
glycine cleavage complex | S-Aminomethyldihydrolipoylprotein + 5,6,7,8-Tetrahydrofolate -> Dihydrolipolprotein + 5,10-Methylenetetrahydrofolate + Ammonium | cytosol | 2.1.2.10 | g.1956.peg.154 | -
homoserine dehydrogenase (NADH) | L-homoserine + NAD+ <-> L-Aspartate 4-semialdehyde + H+ + NADH | cytosol | 1.1.1.3 | 521095.6.533.peg | -
homoserine dehydrogenase (NADPH) | L-homoserine + NADP+ <-> L-Aspartate 4-semialdehyde + H+ + NADPH | cytosol | 1.1.1.3 | 521095.6.533.peg | -
homoserine kinase | ATP + L-homoserine -> ADP + H+ + O-phosphonato-L-homoserine(2-) | cytosol | 2.7.1.39 | 521095.6.531_6.peg | -
Threonine Synthase | H2O + O-phosphonato-L-homoserine(2-) -> phosphate + L-threonine | cytosol | 4.2.3.1 | 521095.6.532.peg | -
Phosphoserine Phosphatase (L-Serine) | H2O + O-Phospho-L-serine -> phosphate + L-serine | cytosol | 3.1.3.3 | 521095.6.117_4.peg | -

Genes: 521095.6.535_2.peg, 521095.6.534.peg, g.1956.peg.898, g.1956.peg.154, 521095.6.533.peg, 521095.6.531_6.peg, 521095.6.117_4.peg, 521095.6.532.peg